Lipoprotein biosynthesis (diacylglyceryl transfer) in Asanoa ishikariensis

Class: Protein modification. Proteins placed by automatic annotation (unreviewed entries).

Member: phosphatidylglycerol--prolipoprotein diacylglyceryl transferase (EC 2.5.1.145). Genes: lgt (SAMN05421684_2679, A0A1H3P966)
  L-cysteinyl-[prolipoprotein] + a 1,2-diacyl-sn-glycero-3-phospho-(1'-sn-glycerol) = an S-1,2-diacyl-sn-glyceryl-L-cysteinyl-[prolipoprotein] + sn-glycerol 1-phosphate + H(+) [RHEA:56712]
